One subsystem of EMBL GEMs Massiliomicrobiota timonensis An13, a genome-scale metabolic model of Massiliomicrobiota timonensis An13: 4 reactions and 3 genes.
The model file names no subsystems; reactions are grouped by the subsystem or pathway that their identifiers have in BiGG, VMH, KEGG or MetaCyc, so a group may be only a fragment of its pathway.

1. Galactose 1 phosphate uridylyltransferase, EC 2.7.7.64
   Alpha-D-Galactose 1-phosphate + H+ + UTP <=> Diphosphate + UDPgalactose  (cytosol)
   Genes: WP_087357630.1

2. Raffinose galactohydrolase, EC 3.2.1.22
   H2O + Raffinose => D-Galactose + Sucrose  (cytosol)
   Genes: WP_087359214.1

3. Beta-glucuronidase (tryptophanyl)
   H2O + Tryptophanyl-beta-D-glucuronide => D-Glucuronate + H+ + L-Tryptophan  (cytosol)
   Genes: WP_087358733.1

4. Glucuronosyltransferase (tryptophanyl)
   L-Tryptophan + UDP-D-glucuronate <=> UDP + Tryptophanyl-beta-D-glucuronide  (cytosol)

Subsystem: Galactose metabolism